Pathway: Phenylalanine, tyrosine and tryptophan biosynthesis - Marinitoga piezophila
KEGG pathway mpz00400
Organism: Marinitoga piezophila (Prokaryotes > Bacteria > Thermotogota > Marinitoga)
Projected from a reference pathway through KEGG orthologs, so not all of it need apply to this organism.
Class: Metabolism > Amino acid metabolism

[Shikimate pathway, phosphoenolpyruvate + erythrose-4P => chorismate (module M00022, partly present)]
1. Phosphoenolpyruvate + D-Erythrose 4-phosphate => 2-Dehydro-3-deoxy-D-arabino-heptonate 7-phosphate. Phosphoenolpyruvate + D-Erythrose 4-phosphate + H2O <=> 2-Dehydro-3-deoxy-D-arabino-heptonate 7-phosphate + Orthophosphate (R01826, EC 2.5.1.54). Catalysed by 3-deoxy-7-phosphoheptulonate synthase: Marpi_0051.
2. 2-Dehydro-3-deoxy-D-arabino-heptonate 7-phosphate => 3-Dehydroquinate. 2-Dehydro-3-deoxy-D-arabino-heptonate 7-phosphate <=> 3-Dehydroquinate + Orthophosphate (R03083, EC 4.2.3.4). Catalysed by 3-dehydroquinate synthase: Marpi_1947; shikimate kinase / 3-dehydroquinate synthase: Marpi_1503.
3. 3-Dehydroquinate <=> 3-Dehydroshikimate. 3-Dehydroquinate <=> 3-Dehydroshikimate + H2O (R03084, EC 4.2.1.10). Catalysed by 3-dehydroquinate dehydratase II: Marpi_1838.
4. 3-Dehydroshikimate <=> Shikimate. Reaction R02413. No gene is listed for this step.
5. Shikimate => Shikimate 3-phosphate. ATP + Shikimate <=> ADP + Shikimate 3-phosphate (R02412, EC 2.7.1.71). Catalysed by shikimate kinase / 3-dehydroquinate synthase: Marpi_1503.
6. Shikimate 3-phosphate <=> 5-O-(1-Carboxyvinyl)-3-phosphoshikimate. Phosphoenolpyruvate + Shikimate 3-phosphate <=> Orthophosphate + 5-O-(1-Carboxyvinyl)-3-phosphoshikimate (R03460, EC 2.5.1.19). Catalysed by 3-phosphoshikimate 1-carboxyvinyltransferase: Marpi_0052.
7. 5-O-(1-Carboxyvinyl)-3-phosphoshikimate => Chorismate. 5-O-(1-Carboxyvinyl)-3-phosphoshikimate <=> Chorismate + Orthophosphate (R01714, EC 4.2.3.5). Catalysed by chorismate synthase: Marpi_1504.

[Further reactions]
- Indoleglycerol phosphate <=> L-Tryptophan. L-Serine + Indoleglycerol phosphate <=> L-Tryptophan + D-Glyceraldehyde 3-phosphate + H2O (R02722, EC 4.2.1.20). Catalysed by tryptophan synthase beta chain: Marpi_0289.
- Chorismate <=> Prephenate (R01715, EC 5.4.99.5). Catalysed by chorismate mutase: Marpi_2077.
- Phenylpyruvate <=> L-Phenylalanine. L-Phenylalanine + 2-Oxoglutarate <=> Phenylpyruvate + L-Glutamate (R00694, EC 2.6.1.1). Catalysed by aspartate aminotransferase: Marpi_0035, Marpi_1929.
- 3-(4-Hydroxyphenyl)pyruvate <=> L-Tyrosine. L-Tyrosine + 2-Oxoglutarate <=> 3-(4-Hydroxyphenyl)pyruvate + L-Glutamate (R00734, EC 2.6.1.1). Catalysed by aspartate aminotransferase: Marpi_0035, Marpi_1929.
- Indoleglycerol phosphate <=> Indole. Indoleglycerol phosphate <=> Indole + D-Glyceraldehyde 3-phosphate (R02340, EC 4.2.1.20). Catalysed by tryptophan synthase beta chain: Marpi_0289.
- Indole => L-Tryptophan. L-Serine + Indole <=> L-Tryptophan + H2O (R00674, EC 4.2.1.20). Catalysed by tryptophan synthase beta chain: Marpi_0289.
